A KEGG organism pathway
Organism: Thiorhodovibrio frisius (Prokaryotes > Bacteria > other Gammaproteobacteria > Thiorhodovibrio)
Projected from a reference pathway through KEGG orthologs, so not all of it need apply to this organism.
Only part of this genome's gene assignments is listed here.

[Reaction sequence 1]
1. D-Glucose 1-phosphate => dTDP-glucose. dTTP + D-Glucose 1-phosphate <=> Diphosphate + dTDP-glucose (R02328, EC 2.7.7.24). Catalysed by glucose-1-phosphate thymidylyltransferase: rmlA2 (Thiofri_01260).
2. dTDP-glucose => dTDP-4-oxo-6-deoxy-D-glucose. dTDP-glucose <=> dTDP-4-oxo-6-deoxy-D-glucose + H2O (R06513, EC 4.2.1.46). Catalysed by dTDP-glucose 4,6-dehydratase: rffG_2 (Thiofri_01261).
3. dTDP-4-oxo-6-deoxy-D-glucose <=> dTDP-4-dehydro-beta-L-rhamnose (R06514, EC 5.1.3.13). Catalysed by dTDP-4-dehydrorhamnose 3,5-epimerase: rmlC (Thiofri_01259).
4. dTDP-4-dehydro-beta-L-rhamnose => dTDP-L-rhamnose. dTDP-L-rhamnose + NADP+ <=> dTDP-4-dehydro-beta-L-rhamnose + NADPH + H+ (R02777, EC 1.1.1.133). Catalysed by dTDP-4-dehydrorhamnose reductase: rfbD (Thiofri_02259).

Name of this pathway: Polyketide sugar unit biosynthesis - Thiorhodovibrio frisius
KEGG pathway tfri00523
Class: Metabolism > Metabolism of terpenoids and polyketides

[Modules complete in this genome]
  dTDP-L-Rha biosynthesis, Glc-1P => dTDP-L-Rha (M00793)
